L-phenylalanine biosynthesis in Clostridium acetobutylicum ATCC 824

Class: Amino-acid biosynthesis. Proteins placed by automatic annotation (unreviewed entries).

Sub-pathway: phenylpyruvate from prephenate
Step 1 of 1: prephenate dehydratase (EC 4.2.1.51). Genes: pheA (CA_C0217, Q97MI0)
  prephenate + H(+) = 3-phenylpyruvate + CO2 + H2O [RHEA:21648]
